One subsystem of AGORA2 Brachyspira aalborgi PC5099IV, a genome-scale metabolic model of Brachyspira aalborgi PC5099IV, version 2.01: 5 reactions and 5 genes.

reaction | equation | compartment | EC | gene rule | PMID
N-acetylglutamate synthase | Acetyl-CoA + L-glutamate → N-acetyl-L-glutamate(2-) + CoA + H+ | cytosol | 2.3.1.1 | Brachyspira_aalborgi_PC5099IV__.RAST.CDS.1288 or Brachyspira_aalborgi_PC5099IV__.RAST.CDS.171 | -
N-acetyl-g-glutamyl-phosphate reductase | 2-acetamido-5-oxopentanoate + NADP+ + phosphate ⇌ N-acetyl-L-gamma-glutamyl phosphate(3-) + H+ + NADPH | cytosol | 1.2.1.38 | Brachyspira_aalborgi_PC5099IV__.RAST.CDS.172 | -
Arginase | L-arginine + H2O → Ornithine + Urea | cytosol | 3.5.3.1 | Brachyspira_aalborgi_PC5099IV__.RAST.CDS.1634 | -
ornithine carbamoyltransferase | Carbamoyl phosphate + Ornithine ⇌ L-citrulline + H+ + phosphate | cytosol | 2.1.3.3 | Brachyspira_aalborgi_PC5099IV__.RAST.CDS.628 | -
L-Glutamate 5-Semialdehyde Dehydratase (Spontaneous) | L-Glutamate 5-semialdehyde → 1-Pyrroline-5-carboxylate + H2O + H+ | cytosol | - | - | -

Subsystem: Urea cycle